Fatty acid biosynthesis in Paenibacillus zeisoli

Class: Lipid metabolism. Proteins placed by automatic annotation (unreviewed entries).

Member: beta-ketoacyl-[acyl-carrier-protein] synthase III (EC 2.3.1.180); branched-chain beta-ketoacyl-[acyl-carrier-protein] synthase (EC 2.3.1.300). Genes: fabH (EJP77_18280, A0A433X2C2), fabH (EJP77_11440, A0A433X8Y9)
  malonyl-[ACP] + acetyl-CoA + H(+) = 3-oxobutanoyl-[ACP] + CO2 + CoA [RHEA:12080]
  2-methylpropanoyl-CoA + malonyl-[ACP] + H(+) = 4-methyl-3-oxopentanoyl-[ACP] + CO2 + CoA [RHEA:42268]
  3-methylbutanoyl-CoA + malonyl-[ACP] + H(+) = 5-methyl-3-oxohexanoyl-[ACP] + CO2 + CoA [RHEA:42272]
  (2S)-2-methylbutanoyl-CoA + malonyl-[ACP] + H(+) = (4S)-4-methyl-3-oxohexanoyl-[ACP] + CO2 + CoA [RHEA:42276]
Member: 3-oxoacyl-[acyl-carrier-protein] reductase (EC 1.1.1.100). Genes: fabG (EJP77_18290, A0A433X2G2)
  a (3R)-hydroxyacyl-[ACP] + NADP(+) = a 3-oxoacyl-[ACP] + NADPH + H(+) [RHEA:17397]
Member: beta-ketoacyl-[acyl-carrier-protein] synthase I (EC 2.3.1.41); beta-ketoacyl-[acyl-carrier-protein] synthase II (EC 2.3.1.179). Genes: fabF (EJP77_18300, A0A3S1D3N9), fabF (EJP77_10640, A0A3S1D9Z5)
  a fatty acyl-[ACP] + malonyl-[ACP] + H(+) = a 3-oxoacyl-[ACP] + holo-[ACP] + CO2 [RHEA:22836]
  (9Z)-hexadecenoyl-[ACP] + malonyl-[ACP] + H(+) = 3-oxo-(11Z)-octadecenoyl-[ACP] + holo-[ACP] + CO2 [RHEA:55040]
Other members. Genes: acpP (EJP77_18295, A0A3S1B3J4), accB (EJP77_04065, A0A3S1DD29)
